Organism: Zoysia japonica ssp. nagirizaki
Source: MapMan bin assignment (PLAZA 5.0)

Genes assigned to this bin (4):
Zjn_sc00013.1.g08960.1.am.mkhc, Zjn_sc00014.1.g08960.1.am.mkhc, Zjn_sc00053.1.g01070.1.sm.mkhc, Zjn_sc00218.1.g00100.1.sm.mk

MapMan bin: Protein modification > phosphorylation > TKL protein kinase superfamily > receptor-like protein kinase (RLCK-XII)
Identifier: 18.4.1.42
Parent bin: Protein modification > phosphorylation > TKL protein kinase superfamily
